Pathway: Chloroalkane and chloroalkene degradation - Helcococcus kunzii
KEGG pathway hku00625
Organism: Helcococcus kunzii (Prokaryotes > Bacteria > other Bacillota > Helcococcus)
Derived from the reference map by orthology, which does not show that the pathway is active here.
Only part of this genome's gene assignments is listed here.
Class: Metabolism > Xenobiotics biodegradation and metabolism

## Reactions
trans-3-Chloro-2-propene-1-ol => trans-3-Chloroallyl aldehyde. trans-3-Chloro-2-propene-1-ol + NAD+ <=> trans-3-Chloroallyl aldehyde + NADH + H+ (R05233, EC 1.1.1.1). Catalysed by acetaldehyde dehydrogenase / alcohol dehydrogenase: adhE (HIF96_05905).
cis-3-Chloro-2-propene-1-ol => cis-3-Chloroallyl aldehyde. cis-3-Chloro-2-propene-1-ol + NAD+ <=> cis-3-Chloroallyl aldehyde + NADH + H+ (R05234, EC 1.1.1.1). Catalysed by acetaldehyde dehydrogenase / alcohol dehydrogenase: adhE.
